Vesicle trafficking > multi-pathway trafficking regulation > vesicle tethering > TRAPP-II complex-specific components > component TRS130/CLUB
Lotus japonicus, MapMan bin assignment (MapMan store resource 543)

Identifier: 22.5.2.6.2
Parent bin: Vesicle trafficking > multi-pathway trafficking regulation > vesicle tethering > TRAPP-II complex-specific components

Genes assigned to this bin (1):
- lotjagi3g1v0077500
